Organism: Sporosarcina ureilytica. Proteins placed by automatic annotation (unreviewed entries).

Member: acyl phosphate:glycerol-3-phosphate acyltransferase (EC 2.3.1.275). Genes: plsY (BI350_09070, A0A1D8JG41), plsY (BI350_09620, A0A1D8JGE5)
  an acyl phosphate + sn-glycerol 3-phosphate = a 1-acyl-sn-glycero-3-phosphate + phosphate [RHEA:34075]
Member: phosphate acyltransferase (EC 2.3.1.274). Genes: plsX (BI350_12660, A0A1D8JHV9)
  a fatty acyl-[ACP] + phosphate = an acyl phosphate + holo-[ACP] [RHEA:42292]

Pathway: phospholipid metabolism (lipid metabolism) in Sporosarcina ureilytica.
